L-threonine biosynthesis in Fischerella major NIES-592

Class: Amino-acid biosynthesis. Proteins placed by automatic annotation (unreviewed entries).

Sub-pathway: L-threonine from L-aspartate
Step 1 of 5: aspartate kinase (EC 2.7.2.4). Genes: NIES592_15845 (A0A1U7GXP0)
  L-aspartate + ATP = 4-phospho-L-aspartate + ADP [RHEA:23776]
Step 2 of 5: aspartate-semialdehyde dehydrogenase (EC 1.2.1.11). Genes: asd (NIES592_17490, A0A1U7GWL5)
  L-aspartate 4-semialdehyde + phosphate + NADP(+) = 4-phospho-L-aspartate + NADPH + H(+) [RHEA:24284]
Step 3 of 5: homoserine dehydrogenase (EC 1.1.1.3). Genes: NIES592_00070 (A0A1U7H637)
  L-homoserine + NADP(+) = L-aspartate 4-semialdehyde + NADPH + H(+) [RHEA:15761]
Step 4 of 5: homoserine kinase (EC 2.7.1.39). Genes: thrB (NIES592_03695, A0A1U7H644)
  L-homoserine + ATP = O-phospho-L-homoserine + ADP + H(+) [RHEA:13985]
Step 5 of 5: threonine synthase (EC 4.2.3.1). Genes: NIES592_13480 (A0A1U7GYW5)
  O-phospho-L-homoserine + H2O = L-threonine + phosphate [RHEA:10840]
